# Chst10
Organism: Mus musculus (translated from human by orthology)
Evidence: text mining, prediction, high-throughput screens or automatic expansion of pathway diagrams; not curated as such by hand
Identifier: A0A0A6YWM2

Text-mined or predicted regulation:
1. Transcription factors without a cited paper, each regulates transcription of Chst10: Cebpa, Ctcf, E2f1, E2f4, Egr1, Ets1, Mitf, Stat1, Tfap2c [PAZAR, DoRothEA confidence D]; Cebpb, Ep300, Foxa2, Hdac2 [ENCODE-distal]